L-arginine biosynthesis in Vibrio galatheae

Class: Amino-acid biosynthesis. Proteins placed by automatic annotation (unreviewed entries).

Sub-pathway: L-ornithine from N(2)-acetyl-L-ornithine (linear)
Step 1 of 1: acetylornithine deacetylase (EC 3.5.1.16). Genes: argE (TW81_12520, A0A0F4NI70)
  N(2)-acetyl-L-ornithine + H2O = L-ornithine + acetate [RHEA:15941]

Sub-pathway: N(2)-acetyl-L-ornithine from L-glutamate
Step 1 of 4: amino-acid N-acetyltransferase (EC 2.3.1.1). Genes: argA (TW81_01790, A0A0F4NPS7)
  L-glutamate + acetyl-CoA = N-acetyl-L-glutamate + CoA + H(+) [RHEA:24292]
Step 2 of 4: acetylglutamate kinase (EC 2.7.2.8). Genes: argB (TW81_12530, A0A0F4NKR2)
  N-acetyl-L-glutamate + ATP = N-acetyl-L-glutamyl 5-phosphate + ADP [RHEA:14629]
Step 3 of 4: N-acetyl-gamma-glutamyl-phosphate reductase (EC 1.2.1.38). Genes: argC (TW81_12525, A0A0F4NHM2)
  N-acetyl-L-glutamate 5-semialdehyde + phosphate + NADP(+) = N-acetyl-L-glutamyl 5-phosphate + NADPH + H(+) [RHEA:21588]
Step 4 of 4: acetylornithine transaminase (EC 2.6.1.11). Genes: argD (TW81_05330, A0A0F4NQ42)
  N(2)-acetyl-L-ornithine + 2-oxoglutarate = N-acetyl-L-glutamate 5-semialdehyde + L-glutamate [RHEA:18049]

Sub-pathway: carbamoyl phosphate from bicarbonate
Step 1 of 1: carbamoyl-phosphate synthase (glutamine-hydrolyzing) (EC 6.3.5.5). Genes: carA (TW81_14175, A0A0F4NH25)
  hydrogencarbonate + L-glutamine + 2 ATP + H2O = carbamoyl phosphate + L-glutamate + 2 ADP + phosphate + 2 H(+) [RHEA:18633]
  L-glutamine + H2O = L-glutamate + NH4(+) [RHEA:15889]
Step 1 of 1: carbamoyl-phosphate synthase (glutamine-hydrolyzing) (EC 6.3.5.5); carbamoyl-phosphate synthase (ammonia) (EC 6.3.4.16). Genes: carB (TW81_14180, A0A0F4NGK1)
  hydrogencarbonate + L-glutamine + 2 ATP + H2O = carbamoyl phosphate + L-glutamate + 2 ADP + phosphate + 2 H(+) [RHEA:18633]
  hydrogencarbonate + NH4(+) + 2 ATP = carbamoyl phosphate + 2 ADP + phosphate + 2 H(+) [RHEA:18029]

Sub-pathway: L-arginine from L-ornithine and carbamoyl phosphate
Step 2 of 3: argininosuccinate synthase (EC 6.3.4.5). Genes: argG (TW81_12535, A0A0F4NHQ5)
  L-citrulline + L-aspartate + ATP = 2-(N(omega)-L-arginino)succinate + AMP + diphosphate + H(+) [RHEA:10932]
Step 3 of 3: argininosuccinate lyase (EC 4.3.2.1). Genes: argH (TW81_12540, A0A0F4NII0)
  2-(N(omega)-L-arginino)succinate = fumarate + L-arginine [RHEA:24020]

Not placed at a step:
Other members. Genes: argR (TW81_15385, A0A0F4NGU8), TW81_14805 (A0A0F4NJ81), argR (TW81_05260, A0A0F4NMW2)
